S-adenosyl-L-methionine biosynthesis in Thermodesulforhabdus norvegica

Class: Amino-acid biosynthesis. Proteins placed by automatic annotation (unreviewed entries).

Other members. Genes: SAMN05660836_02541 (A0A1I4W001)
